Negative regulation of FGFR4 signaling

Organism: Canis familiaris
Source: Reactome R-CFA-5654733

Inferred computationally, by protein orthology, from the curated human pathway; names of forms and residue numbers follow that pathway's proteins.

Parent pathway: Signaling by FGFR4
Child pathways:
- Spry regulation of FGF signaling

PMID: 20940169, 18452557, 11997436, 12815057

Steps, following the curated links (steps without a link are placed after those that make their inputs):

Step 1: p-CBL:GRB2 binds p-FRS2:activated FGFR4
Inputs: p-Y371-CBL:GRB2 [cytosol] + Activated FGFR4:p-FRS2:p-PTPN11 [plasma membrane]
Outputs: Activated FGFR4:p-FRS2:p-PPTN11:p-CBL:GRB2 [plasma membrane]
Where:
  p-Y371-CBL:GRB2 = complex of GRB2-1, p-Y371-CBL
  p-Y371-CBL: with O4'-phospho-L-tyrosine at 371
  Activated FGFR4:p-FRS2:p-PTPN11 = complex of p-Y542,Y580-PTPN11, Activated FGFR4:p-FRS2
  p-Y542,Y580-PTPN11: with O4'-phospho-L-tyrosine at 542, O4'-phospho-L-tyrosine at 580
  Activated FGFR4:p-FRS2 = complex of p-6Y-FRS2(1-508), Activated FGFR4
  p-6Y-FRS2(1-508): with O4'-phospho-L-tyrosine at 436, O4'-phospho-L-tyrosine at 196, O4'-phospho-L-tyrosine at 306, O4'-phospho-L-tyrosine at 349, O4'-phospho-L-tyrosine at 392, O4'-phospho-L-tyrosine at 471
  Activated FGFR4 = any of Activated FGFR4 homodimer, Activated FGFR4 bound to FGF19:BetaKlotho
  Activated FGFR4 homodimer = complex of 2 FGFR4-binding FGFs, 2 p-5Y-FGFR4, HS
  FGFR4-binding FGFs = any of FGF1, FGF2(143-288) homologue A0A8I3NHF3, FGF4, FGF6, FGF8-1, FGF9, FGF16, FGF17-1, FGF18, FGF19, FGF20, GalNAc-T178-FGF23(25-251)
  GalNAc-T178-FGF23(25-251): with O-(N-acetylamino)galactosyl-L-threonine at 178
  p-5Y-FGFR4: with O4'-phospho-L-tyrosine at 643, O4'-phospho-L-tyrosine at 642, O4'-phospho-L-tyrosine at 719, O4'-phospho-L-tyrosine at 754, O4'-phospho-L-tyrosine at 764
  HS = heparan sulfate
  Activated FGFR4 bound to FGF19:BetaKlotho = complex of 2 p-5Y-FGFR4, 2 KLB, 2 FGF19
  Activated FGFR4:p-FRS2:p-PPTN11:p-CBL:GRB2 = complex of p-Y371-CBL:GRB2, Activated FGFR4:p-FRS2:p-PTPN11
PMID: 11997436
Follows, from another pathway: Activated FGFR4 phosphorylates PPTN11 (in FRS-mediated FGFR4 signaling)
Next: step 2

Step 2: CBL ubiquitinates FRS2 and FGFR4
Inputs: Activated FGFR4:p-FRS2:p-PPTN11:p-CBL:GRB2 [plasma membrane] + ubiquitin [cytosol]
Outputs: Ub-Activated FGFR4 complex:Ub-p-FRS2 [plasma membrane]
Enzyme or catalyst: Activated FGFR4:p-FRS2:p-PPTN11:p-CBL:GRB2 [plasma membrane], ubiquitin protein ligase activity (EC 2.3.2.-)
Where:
  ubiquitin = any of RPS27A(1-76) homologue A0A8I3NUE4, UBA52(1-76) homologue A0A8I3PFZ3, RPS27A(1-76), UBA52(1-76)
  Ub-Activated FGFR4 complex:Ub-p-FRS2 = complex of Activated FGFR4:p-FRS2:p-PPTN11:p-CBL:GRB2, ubiquitin
PMID: 11997436, 12815057

Step 3: Activated ERK1/2 threonine-phosphorylates FGFR4-associated FRS2
Inputs: 8 ATP [cytosol] + Activated FGFR4:FRS2 [plasma membrane]
Outputs: Activated FGFR4:p-8T-FRS2 [plasma membrane] + 8 ADP [cytosol]
Enzyme or catalyst: p-ERK dimer [cytosol], MAP kinase activity (EC 2.7.11.24)
Where:
  Activated FGFR4:FRS2 = complex of Activated FGFR4, FRS2(1-508)
  Activated FGFR4:p-8T-FRS2 = complex of Activated FGFR4, p-8T-FRS2
  p-8T-FRS2: with O-phospho-L-threonine at 132, O-phospho-L-threonine at 135, O-phospho-L-threonine at 138, O-phospho-L-threonine at 376, O-phospho-L-threonine at 452, O-phospho-L-threonine at 455, O-phospho-L-threonine at 458, O-phospho-L-threonine at 463
  p-ERK dimer = any of p-T202, Y204 MAPK3 dimer, p-T185,Y187 MAPK1 dimer
  p-T202, Y204 MAPK3 dimer = complex of 2 phospho-MAPK3(2-379) {O-phospho-L-threonine at 202, O4'-phospho-L-tyrosine at 204}
  p-T185,Y187 MAPK1 dimer = complex of 2 phospho-MAPK1
  phospho-MAPK1: with O-phospho-L-threonine at 185, O4'-phospho-L-tyrosine at 187
PMID: 19652666, 12974390, 12419216, 18452557
Follows, from another pathway: p-T,Y MAPKs dimerize (in Frs2-mediated activation)

Participating genes (sub-pathways included) (31): A0A8I3NHF3, A0A8I3NUE4, A0A8I3PFZ3, BRAF, CBL, FGF1, FGF16, FGF17, FGF18, FGF19, FGF20, FGF23, FGF4, FGF6, FGF8, FGF9, FGFR4, FRS2, GRB2, KLB, MAPK1, MAPK3, MKNK1, PPP2CA, PPP2CB, PPP2R1A, PTPN11, RPS27A, SPRY2, SRC, UBA52